# RNA biosynthesis > RNA polymerase II-dependent transcription > transcription co-activation > MEDIATOR complex > tail module > component MED16

Organism: Malus domestica
Source: MapMan bin assignment (PLAZA 5.0)

Genes assigned to this bin (4):
MD05G1315300, MD05G1315900, MD05G1316200, MD10G1296700

Identifier: 15.3.4.4.3.6
Parent bin: RNA biosynthesis > RNA polymerase II-dependent transcription > transcription co-activation > MEDIATOR complex > tail module
